Agmatine biosynthesis in Marinobacter maroccanus

Class: Amine and polyamine biosynthesis. Proteins placed by automatic annotation (unreviewed entries).

Sub-pathway: agmatine from L-arginine
Step 1 of 1: arginine decarboxylase (EC 4.1.1.19). Genes: speA (KEHDKFFH_10495, A0A2S5ZA12)
  L-arginine + H(+) = agmatine + CO2 [RHEA:17641]
